Hydrolases: acting on carbon-carbon bonds (EC 3.7) in the metabolic network rhea_BACCR of Bacillus cereus (strain ATCC 14579 / DSM 31 / CCUG 7414 / JCM 2152 / NBRC 15305 / NCIMB 9373 / NCTC 2599 / NRRL B-3711)

- kynureninase: L-alanine + 3-hydroxyanthranilate + H(+) <=> 3-hydroxy-L-kynurenine + H2O [generic compartment 1]. Genes: kynU. EC 3.7.1.3
- kynureninase: L-alanine + anthranilate + H(+) <=> L-kynurenine + H2O [generic compartment 1]. Genes: kynU. EC 3.7.1.3
